MapMan bin: DNA damage response > homologous recombination repair (HR) > BRCA1-BARD1 DNA-damage response heterodimer
Species: Dioscorea dumetorum
Database: MapMan bin assignment (PLAZA 5.0)
Identifier: 14.3.1
Parent bin: DNA damage response > homologous recombination repair (HR)
Child terms with annotated genes: DNA damage response > homologous recombination repair (HR) > BRCA1-BARD1 DNA-damage response heterodimer > component BRCA1/BARD1 (3)

DNA damage response > homologous recombination repair (HR) > BRCA1-BARD1 DNA-damage response heterodimer > component BRCA1/BARD1 (3):
DDU314G0474, DDU436G0011, DDU693G0221
